Oxidative phosphorylation - Pantoea allii
KEGG pathway palt00190
Organism: Pantoea allii (Prokaryotes > Bacteria > Enterobacteria > Pantoea)
Derived from the reference map by orthology, which does not show that the pathway is active here.
Only part of this genome's gene assignments is listed here.
Class: Metabolism > Energy metabolism

Reactions:
* Ubiquinone + NADH + H+ => Ubiquinol + NAD+. Ubiquinone + NADH + H+ + 4 H+ <=> Ubiquinol + NAD+ + 4 H+ (R11945, EC 7.1.1.2). Catalysed by NADH-quinone oxidoreductase subunit E: nuoE (ACRPH8_07290); NADH-quinone oxidoreductase subunit F: nuoF (ACRPH8_07295); NADH-quinone oxidoreductase subunit H: nuoH (ACRPH8_07305); NADH-quinone oxidoreductase subunit I: nuoI (ACRPH8_07310); NADH-quinone oxidoreductase subunit J: nuoJ (ACRPH8_07315); NADH-quinone oxidoreductase subunit K: nuoK (ACRPH8_07320); NADH-quinone oxidoreductase subunit L: nuoL (ACRPH8_07325); NADH-quinone oxidoreductase subunit M: nuoM (ACRPH8_07330); NADH-quinone oxidoreductase subunit N: nuoN (ACRPH8_07335).

Other genes on the map:
* cydX (ACRPH8_15885): cytochrome bd-I ubiquinol oxidase subunit X [K00424; EC 7.1.1.7]
* ppk1 (ACRPH8_06110): polyphosphate kinase [K00937; EC 2.7.4.1]
* atpE (ACRPH8_00325): F-type H+-transporting ATPase subunit c [K02110]
* atpA (ACRPH8_00310): F-type H+/Na+-transporting ATPase subunit alpha [K02111; EC 7.1.2.2, 7.2.2.1]
* atpD (ACRPH8_00300): F-type H+/Na+-transporting ATPase subunit beta [K02112; EC 7.1.2.2, 7.2.2.1]
* atpH (ACRPH8_00315): F-type H+-transporting ATPase subunit delta [K02113]
* atpG (ACRPH8_00305): F-type H+-transporting ATPase subunit gamma [K02115]
* cyoE (ACRPH8_17015): heme o synthase [K02257; EC 2.5.1.141]
* cyoB (ACRPH8_17000): cytochrome o ubiquinol oxidase subunit I [K02298; EC 7.1.1.3]
* ppk2 (ACRPH8_15590): polyphosphate kinase [K22468; EC 2.7.4.34]

Modules complete in this genome:
* NADH:quinone oxidoreductase, prokaryotes (M00144)
* F-type ATPase, prokaryotes and chloroplasts (M00157)
